Organism: Lottia gigantea. Proteins placed by automatic annotation (unreviewed entries).

Sub-pathway: 5-aminolevulinate from glycine
Step 1 of 1: 5-aminolevulinate synthase (EC 2.3.1.37). Genes: LOTGIDRAFT_182709 (V4ADN0)
  succinyl-CoA + glycine + H(+) = 5-aminolevulinate + CO2 + CoA [RHEA:12921]

Sub-pathway: coproporphyrinogen-III from 5-aminolevulinate
Step 1 of 4: porphobilinogen synthase (EC 4.2.1.24). Genes: LOTGIDRAFT_114080 (V4ANS5)
  2 5-aminolevulinate = porphobilinogen + 2 H2O + H(+) [RHEA:24064]
Step 3 of 4: uroporphyrinogen-III synthase (EC 4.2.1.75). Genes: LOTGIDRAFT_231769 (V4C5Y1)
  hydroxymethylbilane = uroporphyrinogen III + H2O [RHEA:18965]
Step 4 of 4: uroporphyrinogen decarboxylase (EC 4.1.1.37). Genes: LOTGIDRAFT_205092 (V4B4P8)
  uroporphyrinogen III + 4 H(+) = coproporphyrinogen III + 4 CO2 [RHEA:19865]
  uroporphyrinogen I + 4 H(+) = coproporphyrinogen I + 4 CO2 [RHEA:31239]

Sub-pathway: protoporphyrin-IX from protoporphyrinogen-IX
Step 1 of 1: protoporphyrinogen oxidase (EC 1.3.3.4). Genes: LOTGIDRAFT_180405 (V4B2B7)
  protoporphyrinogen IX + 3 O2 = protoporphyrin IX + 3 H2O2 [RHEA:25576]

Not placed at a step:
Other members. Genes: LOTGIDRAFT_229358 (V4A1R5)

Pathway: protoporphyrin-IX biosynthesis (porphyrin-containing compound metabolism) in Lottia gigantea.
